Carbohydrate metabolism > mannose metabolism
Petunia axillaris, MapMan bin assignment (PLAZA 5.0)

Identifier: 3.6
Parent bin: Carbohydrate metabolism
Child terms with annotated genes: Carbohydrate metabolism > mannose metabolism > phosphomannose isomerase (PMI) (2); Carbohydrate metabolism > mannose metabolism > phosphomannomutase (2); Carbohydrate metabolism > mannose metabolism > aldose 6-phosphate reductase (1); Carbohydrate metabolism > mannose metabolism > phosphosugar phosphatase (6)

Carbohydrate metabolism > mannose metabolism > phosphomannose isomerase (PMI) (2):
Peaxi162Scf00104g00094, Peaxi162Scf00394g00617

Carbohydrate metabolism > mannose metabolism > phosphomannomutase (2):
Peaxi162Scf01011g00005, Peaxi162Scf00159g01647

Carbohydrate metabolism > mannose metabolism > aldose 6-phosphate reductase (1):
Peaxi162Scf00016g00036

Carbohydrate metabolism > mannose metabolism > phosphosugar phosphatase (6):
Peaxi162Scf00075g01627, Peaxi162Scf00084g00717, Peaxi162Scf00088g00146, Peaxi162Scf00102g00720, Peaxi162Scf00102g00721, Peaxi162Scf00684g00577
